Pathway: alpha-Linolenic acid metabolism - Staphylococcus condimenti
KEGG pathway scv00592
Organism: Staphylococcus condimenti (Prokaryotes > Bacteria > Bacilli > Staphylococcus)
The steps and any description are KEGG's general ones. This genome's genes are matched to them by orthology.
Class: Metabolism > Lipid metabolism

Reactions
3-Oxo-OPC8-CoA => OPC6-CoA. OPC6-CoA + Acetyl-CoA <=> CoA + 3-Oxo-OPC8-CoA (R07891, EC 2.3.1.16). Catalysed by acetyl-CoA acyltransferase: A4G25_08175.
3-Oxo-OPC6-CoA => OPC4-CoA. OPC4-CoA + Acetyl-CoA <=> CoA + 3-Oxo-OPC6-CoA (R07895, EC 2.3.1.16). Catalysed by acetyl-CoA acyltransferase: A4G25_08175.
3-Oxo-OPC4-CoA => (+)-7-Isojasmonic acid CoA. (+)-7-Isojasmonic acid CoA + Acetyl-CoA <=> CoA + 3-Oxo-OPC4-CoA (R07899, EC 2.3.1.16). Catalysed by acetyl-CoA acyltransferase: A4G25_08175.
